Biosynthesis of siderophore group nonribosomal peptides - Edwardsiella ictaluri
KEGG pathway eic01053
Organism: Edwardsiella ictaluri (Prokaryotes > Bacteria > Enterobacteria > Edwardsiella)
Genes are placed on KEGG's reference pathway by orthology. The organism may not use every step.
Class: Metabolism > Metabolism of terpenoids and polyketides

Reactions:
- Chorismate <=> Isochorismate (R01717, EC 5.4.4.2). Catalysed by menaquinone-specific isochorismate synthase: NT01EI_2651.
- 2,3-Dihydroxybenzoate => Enterochelin. 6 ATP + 3 2,3-Dihydroxybenzoate + 3 L-Serine <=> Enterochelin + 6 AMP + 6 Diphosphate (R07644, EC 6.3.2.14). Catalysed by enterobactin synthetase component D / holo-[acyl-carrier protein] synthase: NT01EI_2392.
